Organism: Halostreptopolyspora alba. Proteins placed by automatic annotation (unreviewed entries).

Member: apolipoprotein N-acyltransferase (EC 2.3.1.269). Genes: lnt (EFW17_02855, A0A3N0EG42)
  N-terminal S-1,2-diacyl-sn-glyceryl-L-cysteinyl-[lipoprotein] + a glycerophospholipid = N-acyl-S-1,2-diacyl-sn-glyceryl-L-cysteinyl-[lipoprotein] + a 2-acyl-sn-glycero-3-phospholipid + H(+) [RHEA:48228]

Pathway: lipoprotein biosynthesis (N-acyl transfer) (protein modification) in Halostreptopolyspora alba.
